One subsystem of AGORA2 Enterococcus faecium ERR2221310, a genome-scale metabolic model of Enterococcus faecium ERR2221310, version 2.01: 10 reactions and 5 genes.

1. 2-Acetolactate pyruvate-lyase (carboxylating), EC 2.2.1.6
   (S)-2-Acetolactate + Thiamine diphosphate <-> Hydroxy ethyl Thiamin diphosphate + Pyruvate  (cytosol)
   Genes: ERR2221310.contigs.RAST.CDS.614
   MetaNetX MNXR70454

2. pyruvatethiamin diphosphate acetaldehydetransferase, EC 2.2.1.6
   H+ + Pyruvate + Thiamine diphosphate -> CO2 + Hydroxy ethyl Thiamin diphosphate  (cytosol)
   Genes: ERR2221310.contigs.RAST.CDS.614 or (ERR2221310.contigs.RAST.CDS.2781 and ERR2221310.contigs.RAST.CDS.2782)
   MetaNetX MNXR73600

3. Isoleucine Transaminase, EC 2.6.1.42
   2-Oxoglutarate + L-isoleucine <-> 3-methyl-2-oxopentanoate + L-glutamate  (cytosol)
   Genes: ERR2221310.contigs.RAST.CDS.519
   Rhea 24804; KEGG R02199; MetaNetX MNXR96228

4. 2-oxoisovalerate dehydrogenase (acylating; 3-methyl-2-oxopentanoate), EC 1.2.1.25
   3-methyl-2-oxopentanoate + CoA + NAD+ -> 2-methylbutanoyl-CoA(4-) + CO2 + NADH  (cytosol)
   MetaNetX MNXR79602

5. Leucine Transaminase, EC 2.6.1.42, 2.6.1.6, 2.6.1.67
   2-Oxoglutarate + L-leucine <-> 4-methyl-2-oxopentanoate + L-glutamate  (cytosol)
   Genes: ERR2221310.contigs.RAST.CDS.519
   Rhea 18324; KEGG R01090; MetaNetX MNXR96229

6. 2-oxoisovalerate dehydrogenase (acylating; 4-methyl-2-oxopentaoate), EC 1.2.1.25
   4-methyl-2-oxopentanoate + CoA + NAD+ <-> CO2 + Isovaleryl-CoA + NADH  (cytosol)
   MetaNetX MNXR3955

7. Valine Transaminase, EC 2.6.1.42, 2.6.1.6
   2-Oxoglutarate + L-valine <-> 3-methyl-2-oxobutanoate + L-glutamate  (cytosol)
   Genes: ERR2221310.contigs.RAST.CDS.519
   KEGG R01214; MetaNetX MNXR96230

8. Lipoamide synthase, EC 1.2.4.1
   S-Acetyldihydrolipoamide + Thiamine diphosphate -> Hydroxy ethyl Thiamin diphosphate + lipoamide  (cytosol)
   Genes: ERR2221310.contigs.RAST.CDS.2782 and ERR2221310.contigs.RAST.CDS.2781
   MetaNetX MNXR79609

9. methylmalonate-semialdehyde dehydrogenase, EC 1.2.1.27
   2-methyl-3-oxopropanoate + CoA + NAD+ -> CO2 + NADH + Propanoyl-CoA  (cytosol)
   Genes: ERR2221310.contigs.RAST.CDS.1475
   MetaNetX MNXR3609

10. methylmalonate-semialdehyde dehydrogenase (malonic semialdehyde), EC 1.2.1.27
   CoA + 3-oxopropanoate + NAD+ -> Acetyl-CoA + CO2 + NADH  (cytosol)
   Genes: ERR2221310.contigs.RAST.CDS.1475
   MetaNetX MNXR3607

Subsystem: Valine, leucine, and isoleucine metabolism